Organism: Actinidia chinensis
Source: MapMan bin assignment (PLAZA 5.0)

Genes assigned to this bin (1):
- Actinidia02112

MapMan bin: Nutrient uptake > nitrogen assimilation > nitrate uptake system > nitrate transceptor (NRT1.1)
Identifier: 25.1.2.1
Parent bin: Nutrient uptake > nitrogen assimilation > nitrate uptake system
